Protoheme biosynthesis in Magnetospirillum moscoviense

Class: Porphyrin-containing compound metabolism. Proteins placed by automatic annotation (unreviewed entries).

Sub-pathway: protoheme from protoporphyrin-IX
Step 1 of 1: protoporphyrin ferrochelatase (EC 4.98.1.1); coproporphyrin ferrochelatase (EC 4.99.1.9). Genes: hemH (A6A05_13480, A0A178MLF9)
  heme b + 2 H(+) = protoporphyrin IX + Fe(2+) [RHEA:22584]
  Fe-coproporphyrin III + 2 H(+) = coproporphyrin III + Fe(2+) [RHEA:49572]
